# Glycerophospholipid metabolism - Parasphingopyxis sp. CP4
KEGG pathway parp00564
Organism: Parasphingopyxis sp. CP4 (Prokaryotes > Bacteria > Alphaproteobacteria > Parasphingopyxis)
Genes are placed on KEGG's reference pathway by orthology. The organism may not use every step.
Class: Metabolism > Lipid metabolism

Phosphatidylethanolamine (PE) biosynthesis, PA => PS => PE (module M00093, complete in this genome)
Step 1: Phosphatidate => CDP-diacylglycerol. CTP + Phosphatidate <=> Diphosphate + CDP-diacylglycerol (R01799, EC 2.7.7.41). Catalysed by phosphatidate cytidylyltransferase: HFP51_04335.
Step 2: CDP-diacylglycerol => Phosphatidylserine. CDP-diacylglycerol + L-Serine <=> CMP + Phosphatidylserine (R01800, EC 2.7.8.8). Catalysed by CDP-diacylglycerol---serine O-phosphatidyltransferase: pssA (HFP51_04300).
Step 3: Phosphatidylserine => Phosphatidylethanolamine. Phosphatidylserine <=> Phosphatidylethanolamine + CO2 (R02055, EC 4.1.1.65). Catalysed by phosphatidylserine decarboxylase: HFP51_04295.

Further reactions
  sn-Glycero-3-phosphocholine => sn-Glycerol 3-phosphate + Choline. sn-Glycero-3-phosphocholine + H2O <=> Choline + sn-Glycerol 3-phosphate (R01030, EC 3.1.4.46). Catalysed by glycerophosphoryl diester phosphodiesterase: HFP51_07905.
  sn-Glycerol 3-phosphate <=> Glycerone phosphate. sn-Glycerol 3-phosphate + NAD+ <=> Glycerone phosphate + NADH + H+ (R00842, EC 1.1.1.94). Catalysed by glycerol-3-phosphate dehydrogenase (NAD(P)+): HFP51_11490.
  1-Acyl-sn-glycerol 3-phosphate => Phosphatidate. Phosphatidate + CoA <=> 1-Acyl-sn-glycerol 3-phosphate + Acyl-CoA (R02241, EC 2.3.1.51). Catalysed by 1-acyl-sn-glycerol-3-phosphate acyltransferase: HFP51_11085.
  sn-Glycerol 3-phosphate <=> Glycerone phosphate. sn-Glycerol 3-phosphate + NADP+ <=> Glycerone phosphate + NADPH + H+ (R00844, EC 1.1.1.94). Catalysed by glycerol-3-phosphate dehydrogenase (NAD(P)+): HFP51_11490.
  sn-Glycerol 3-phosphate <=> Glycerone phosphate. sn-Glycerol 3-phosphate + FAD <=> Glycerone phosphate + FADH2 (R00848, EC 1.1.5.3). Catalysed by glycerol-3-phosphate dehydrogenase: glpD (HFP51_06385).
  sn-Glycerol 3-phosphate => 1-Acyl-sn-glycerol 3-phosphate. Acyl phosphate + sn-Glycerol 3-phosphate <=> 1-Acyl-sn-glycerol 3-phosphate + Orthophosphate (R12241, EC 2.3.1.275). Catalysed by acyl phosphate:glycerol-3-phosphate acyltransferase: plsY (HFP51_05880).
  sn-Glycero-3-phosphoethanolamine => Ethanolamine + sn-Glycerol 3-phosphate. sn-Glycero-3-phosphoethanolamine + H2O <=> Ethanolamine + sn-Glycerol 3-phosphate (R01470, EC 3.1.4.46). Catalysed by glycerophosphoryl diester phosphodiesterase: HFP51_07905.
  CDP-diacylglycerol => Phosphatidylglycerophosphate. CDP-diacylglycerol + sn-Glycerol 3-phosphate <=> CMP + Phosphatidylglycerophosphate (R01801, EC 2.7.8.5). Catalysed by CDP-diacylglycerol---glycerol-3-phosphate 3-phosphatidyltransferase: pgsA (HFP51_06820).
  Phosphatidylglycerol => Cardiolipin. 2 Phosphatidylglycerol <=> Cardiolipin + Glycerol (R07390, EC 2.7.8.-). Catalysed by cardiolipin synthase A/B: cls (HFP51_05405), HFP51_13880.

Other genes on the map
  HFP51_06090: alpha/beta hydrolase [K01048; EC 3.1.1.5]

Compounds on the reference map, across all species
Acyl-CoA; L-Serine; Acetaldehyde; sn-Glycerol 3-phosphate; Glycerone phosphate; Choline; Phosphatidylcholine; Ethanolamine; CDP-diacylglycerol; CDP-choline; Phosphatidylglycerol; Ethanolamine phosphate; Phosphatidylethanolamine; Phosphatidate; CDP-glycerol; CDP-ethanolamine; Choline phosphate; sn-Glycerol 1-phosphate; 1,2-Diacyl-sn-glycerol; sn-Glycero-3-phosphocholine; 1-Acyl-sn-glycerol 3-phosphate; 1-Phosphatidyl-D-myo-inositol; N-Methylethanolamine phosphate; sn-Glycero-3-phosphoethanolamine; Phosphatidyl-N-methylethanolamine; Acetylcholine; Phosphatidylserine; Acylglycerone phosphate; 1-Acylglycerophosphoinositol; L-Serine-phosphoethanolamine; Phosphatidylglycerophosphate; 2-Acyl-sn-glycerol 3-phosphate; 1-Acyl-sn-glycero-3-phosphocholine; 2-Acyl-sn-glycero-3-phosphocholine; Phosphatidyl-N-dimethylethanolamine; 1-Acyl-sn-glycero-3-phosphoethanolamine; 3-(O-Geranylgeranyl)-sn-glycerol 1-phosphate; 2,3-Bis-(O-geranylgeranyl)-sn-glycerol 1-phosphate; 2-Acyl-sn-glycero-3-phosphoethanolamine; 2-Acyl-sn-glycero-3-phosphoserine; Aminoacyl-phosphatidylglycerol; Cardiolipin; Triethanolamine; Diethanolamine; Phosphodimethylethanolamine; CDP-2,3-bis-(O-geranylgeranyl)-sn-glycerol; 1-Acyl-sn-glycero-3-phosphoserine; 1-Acyl-sn-glycero-3-phosphoglycerol; Monolysocardiolipin; Diacylglycerylhomoserine; Diacylglyceryl-N,N,N-trimethylhomoserine; 2,3-Bis-(O-geranylgeranyl)-sn-glycero-1-phospho-L-serine; 2,3-Bis-(O-phytanyl)-sn-glycerol 1-phosphate; Heptaprenylglyceryl phosphate; Heptaprenylglycerol; Diacetylheptaprenylglycerol

Modules complete in this genome
  Phosphatidylethanolamine (PE) biosynthesis, PA => PS => PE (M00093)

Related pathways
  Glycolysis / Gluconeogenesis; Glycine, serine and threonine metabolism; Glycerolipid metabolism; Inositol phosphate metabolism; Pyruvate metabolism
